Organism: Solanum pennellii
Source: PlantRegMap (part 2 of 2)
Method: promoter scan with the factor's binding motif, no further support

Genes with the motif in their promoter, continued:
Sopen06g016250, Sopen06g016520, Sopen06g017040, Sopen06g017420, Sopen06g017500, Sopen06g017550, Sopen06g017630, Sopen06g017910, Sopen06g017980, Sopen06g018280, Sopen06g018490, Sopen06g018530, Sopen06g019420, Sopen06g019850, Sopen06g019910, Sopen06g020200, Sopen06g020380, Sopen06g020600, Sopen06g020900, Sopen06g021030, Sopen06g021390, Sopen06g021510, Sopen06g021890, Sopen06g021980, Sopen06g022200,
Sopen06g022280, Sopen06g022410, Sopen06g022500, Sopen06g022760, Sopen06g022910, Sopen06g022980, Sopen06g023130, Sopen06g023260, Sopen06g023330, Sopen06g023460, Sopen06g023610, Sopen06g023690, Sopen06g023710, Sopen06g023720, Sopen06g023890, Sopen06g023910, Sopen06g023950, Sopen06g024170, Sopen06g024200, Sopen06g024250, Sopen06g024270, Sopen06g024390, Sopen06g024610, Sopen06g024730, Sopen06g024970,
Sopen06g025070, Sopen06g025140, Sopen06g025170, Sopen06g025420, Sopen06g025450, Sopen06g025520, Sopen06g025730, Sopen06g025930, Sopen06g026130, Sopen06g026140, Sopen06g026290, Sopen06g026640, Sopen06g027270, Sopen06g027290, Sopen06g027420, Sopen06g027440, Sopen06g027640, Sopen06g027750, Sopen06g028300, Sopen06g028460, Sopen06g028730, Sopen06g029190, Sopen06g029360, Sopen06g029460, Sopen06g029550,
Sopen06g029570, Sopen06g029660, Sopen06g030370, Sopen06g030430, Sopen06g030450, Sopen06g030460, Sopen06g030650, Sopen06g030660, Sopen06g030830, Sopen06g030880, Sopen06g031260, Sopen06g031630, Sopen06g031750, Sopen06g031940, Sopen06g032230, Sopen06g032260, Sopen06g032270, Sopen06g032380, Sopen06g032390, Sopen06g032460, Sopen06g032860, Sopen06g032910, Sopen06g032930, Sopen06g033000, Sopen06g033070,
Sopen06g033200, Sopen06g033360, Sopen06g033590, Sopen06g033600, Sopen06g033690, Sopen06g033940, Sopen06g033950, Sopen06g034320, Sopen06g034440, Sopen06g034580, Sopen06g034600, Sopen06g034750, Sopen06g034790, Sopen06g034800, Sopen06g034880, Sopen06g035090, Sopen06g035400, Sopen06g035670, Sopen06g035690, Sopen07g001030, Sopen07g001190, Sopen07g001370, Sopen07g001380, Sopen07g001830, Sopen07g001960,
Sopen07g002070, Sopen07g002080, Sopen07g002270, Sopen07g002300, Sopen07g002470, Sopen07g002580, Sopen07g002660, Sopen07g002710, Sopen07g002810, Sopen07g002860, Sopen07g003100, Sopen07g003160, Sopen07g003180, Sopen07g003290, Sopen07g003300, Sopen07g003310, Sopen07g003340, Sopen07g003390, Sopen07g003520, Sopen07g003700, Sopen07g003830, Sopen07g003850, Sopen07g003860, Sopen07g003970, Sopen07g004160,
Sopen07g004220, Sopen07g004250, Sopen07g004400, Sopen07g004470, Sopen07g004550, Sopen07g004770, Sopen07g004790, Sopen07g005120, Sopen07g005490, Sopen07g005570, Sopen07g005760, Sopen07g005850, Sopen07g005970, Sopen07g006360, Sopen07g006570, Sopen07g006660, Sopen07g006720, Sopen07g006730, Sopen07g006770, Sopen07g006820, Sopen07g007320, Sopen07g007640, Sopen07g008000, Sopen07g008300, Sopen07g008350,
Sopen07g008400, Sopen07g008660, Sopen07g008690, Sopen07g008700, Sopen07g008720, Sopen07g008820, Sopen07g008920, Sopen07g008990, Sopen07g009380, Sopen07g009390, Sopen07g009400, Sopen07g009450, Sopen07g009490, Sopen07g009760, Sopen07g009810, Sopen07g009900, Sopen07g009930, Sopen07g010080, Sopen07g010150, Sopen07g010350, Sopen07g010430, Sopen07g010830, Sopen07g011080, Sopen07g011220, Sopen07g011280,
Sopen07g011390, Sopen07g011500, Sopen07g011590, Sopen07g012000, Sopen07g012050, Sopen07g012680, Sopen07g012930, Sopen07g012970, Sopen07g013120, Sopen07g013250, Sopen07g013960, Sopen07g014080, Sopen07g014290, Sopen07g014350, Sopen07g014490, Sopen07g014590, Sopen07g014780, Sopen07g014990, Sopen07g015050, Sopen07g015090, Sopen07g015540, Sopen07g015600, Sopen07g015810, Sopen07g015910, Sopen07g016010,
Sopen07g016330, Sopen07g016350, Sopen07g016400, Sopen07g016560, Sopen07g016610, Sopen07g016710, Sopen07g016740, Sopen07g016750, Sopen07g017050, Sopen07g017120, Sopen07g017330, Sopen07g017360, Sopen07g017810, Sopen07g017920, Sopen07g018000, Sopen07g018020, Sopen07g018050, Sopen07g018080, Sopen07g018260, Sopen07g018350, Sopen07g018480, Sopen07g018560, Sopen07g018870, Sopen07g018930, Sopen07g018940,
Sopen07g019050, Sopen07g019330, Sopen07g019790, Sopen07g019860, Sopen07g019890, Sopen07g020080, Sopen07g020250, Sopen07g020400, Sopen07g020480, Sopen07g020520, Sopen07g020540, Sopen07g020560, Sopen07g021050, Sopen07g021720, Sopen07g021770, Sopen07g021880, Sopen07g021990, Sopen07g022190, Sopen07g022480, Sopen07g022590, Sopen07g022710, Sopen07g023160, Sopen07g023190, Sopen07g023530, Sopen07g023640,
Sopen07g023890, Sopen07g023920, Sopen07g023960, Sopen07g024010, Sopen07g024080, Sopen07g024200, Sopen07g024280, Sopen07g024610, Sopen07g024720, Sopen07g025190, Sopen07g025300, Sopen07g025480, Sopen07g025490, Sopen07g025510, Sopen07g025540, Sopen07g025770, Sopen07g026120, Sopen07g026160, Sopen07g026280, Sopen07g026290, Sopen07g026370, Sopen07g026440, Sopen07g026560, Sopen07g027030, Sopen07g027410,
Sopen07g027500, Sopen07g028100, Sopen07g028140, Sopen07g028260, Sopen07g028310, Sopen07g028510, Sopen07g028600, Sopen07g029040, Sopen07g029200, Sopen07g029270, Sopen07g029420, Sopen07g029450, Sopen07g029610, Sopen07g029690, Sopen07g029730, Sopen07g029960, Sopen07g030060, Sopen07g030160, Sopen07g030460, Sopen07g030470, Sopen07g030480, Sopen07g030890, Sopen07g031010, Sopen07g031070, Sopen07g031210,
Sopen07g031290, Sopen07g031550, Sopen07g031630, Sopen07g031760, Sopen07g031960, Sopen07g031970, Sopen07g032130, Sopen07g032310, Sopen07g032540, Sopen07g032550, Sopen07g032650, Sopen07g032750, Sopen07g032770, Sopen07g032900, Sopen07g032980, Sopen07g033200, Sopen07g033980, Sopen07g034180, Sopen07g034650, Sopen07g034730, Sopen07g034780, Sopen08g001050, Sopen08g001110, Sopen08g001190, Sopen08g001300,
Sopen08g001370, Sopen08g001380, Sopen08g001450, Sopen08g001870, Sopen08g001920, Sopen08g002160, Sopen08g002650, Sopen08g002670, Sopen08g002850, Sopen08g003120, Sopen08g003520, Sopen08g003650, Sopen08g003700, Sopen08g003810, Sopen08g004140, Sopen08g004340, Sopen08g004450, Sopen08g004560, Sopen08g004600, Sopen08g005140, Sopen08g005300, Sopen08g005380, Sopen08g005570, Sopen08g005760, Sopen08g005900,
Sopen08g005930, Sopen08g005950, Sopen08g006210, Sopen08g006350, Sopen08g006470, Sopen08g006490, Sopen08g006710, Sopen08g006800, Sopen08g006840, Sopen08g007190, Sopen08g007250, Sopen08g007440, Sopen08g007550, Sopen08g007630, Sopen08g007750, Sopen08g007850, Sopen08g007890, Sopen08g008080, Sopen08g008190, Sopen08g008230, Sopen08g008410, Sopen08g008450, Sopen08g008460, Sopen08g008530, Sopen08g008640,
Sopen08g008700, Sopen08g008920, Sopen08g008960, Sopen08g009010, Sopen08g009190, Sopen08g009430, Sopen08g009790, Sopen08g010050, Sopen08g010180, Sopen08g010690, Sopen08g010760, Sopen08g010900, Sopen08g010990, Sopen08g011000, Sopen08g011110, Sopen08g011380, Sopen08g011490, Sopen08g011510, Sopen08g011760, Sopen08g012030, Sopen08g012100, Sopen08g012540, Sopen08g012630, Sopen08g012780, Sopen08g013140,
Sopen08g013260, Sopen08g013300, Sopen08g013430, Sopen08g013720, Sopen08g013830, Sopen08g013850, Sopen08g013910, Sopen08g014020, Sopen08g014060, Sopen08g014100, Sopen08g014130, Sopen08g014140, Sopen08g014150, Sopen08g014160, Sopen08g014190, Sopen08g014220, Sopen08g014600, Sopen08g014790, Sopen08g015100, Sopen08g015440, Sopen08g016010, Sopen08g016020, Sopen08g016720, Sopen08g016800, Sopen08g016990,
Sopen08g017060, Sopen08g017230, Sopen08g017350, Sopen08g017420, Sopen08g017580, Sopen08g017590, Sopen08g017820, Sopen08g018020, Sopen08g018100, Sopen08g018520, Sopen08g018580, Sopen08g018830, Sopen08g019000, Sopen08g019170, Sopen08g019330, Sopen08g019370, Sopen08g019550, Sopen08g019660, Sopen08g019700, Sopen08g019730, Sopen08g019880, Sopen08g020070, Sopen08g021040, Sopen08g021060, Sopen08g021210,
Sopen08g021240, Sopen08g021580, Sopen08g021660, Sopen08g021790, Sopen08g022200, Sopen08g022360, Sopen08g022370, Sopen08g022380, Sopen08g022400, Sopen08g022440, Sopen08g022450, Sopen08g022490, Sopen08g022500, Sopen08g022510, Sopen08g022520, Sopen08g022840, Sopen08g022950, Sopen08g022960, Sopen08g023170, Sopen08g023220, Sopen08g023280, Sopen08g023290, Sopen08g023300, Sopen08g023460, Sopen08g023540,
Sopen08g023570, Sopen08g024050, Sopen08g024080, Sopen08g024120, Sopen08g024270, Sopen08g024750, Sopen08g025290, Sopen08g025390, Sopen08g025530, Sopen08g025590, Sopen08g026070, Sopen08g026090, Sopen08g026180, Sopen08g026270, Sopen08g026510, Sopen08g026840, Sopen08g027460, Sopen08g027580, Sopen08g027750, Sopen08g027770, Sopen08g027870, Sopen08g028040, Sopen08g028150, Sopen08g028160, Sopen08g028220,
Sopen08g028270, Sopen08g028360, Sopen08g028640, Sopen08g028700, Sopen08g028820, Sopen08g029060, Sopen08g029160, Sopen08g029380, Sopen08g029570, Sopen08g029690, Sopen08g029710, Sopen08g029810, Sopen08g029860, Sopen08g030170, Sopen08g030380, Sopen08g030470, Sopen08g030500, Sopen08g030850, Sopen08g030870, Sopen08g030880, Sopen08g030890, Sopen08g031060, Sopen08g031540, Sopen09g001570, Sopen09g001580,
Sopen09g001780, Sopen09g001830, Sopen09g001920, Sopen09g002350, Sopen09g002580, Sopen09g002740, Sopen09g002750, Sopen09g002850, Sopen09g002880, Sopen09g002890, Sopen09g002970, Sopen09g003000, Sopen09g003320, Sopen09g003770, Sopen09g003950, Sopen09g003990, Sopen09g004480, Sopen09g004510, Sopen09g004620, Sopen09g004810, Sopen09g004920, Sopen09g004930, Sopen09g005060, Sopen09g005220, Sopen09g005840,
Sopen09g005880, Sopen09g006060, Sopen09g006550, Sopen09g006630, Sopen09g006680, Sopen09g007160, Sopen09g007200, Sopen09g007470, Sopen09g007580, Sopen09g008190, Sopen09g008400, Sopen09g008450, Sopen09g008750, Sopen09g008890, Sopen09g009200, Sopen09g009230, Sopen09g009360, Sopen09g009720, Sopen09g009940, Sopen09g009960, Sopen09g009990, Sopen09g010180, Sopen09g010510, Sopen09g010560, Sopen09g010800,
Sopen09g010850, Sopen09g010970, Sopen09g011110, Sopen09g011230, Sopen09g011290, Sopen09g011310, Sopen09g011420, Sopen09g011530, Sopen09g011620, Sopen09g011630, Sopen09g011810, Sopen09g011870, Sopen09g012100, Sopen09g012400, Sopen09g012600, Sopen09g012610, Sopen09g012650, Sopen09g012770, Sopen09g012870, Sopen09g012890, Sopen09g012910, Sopen09g012960, Sopen09g013190, Sopen09g013510, Sopen09g013590,
Sopen09g013650, Sopen09g013970, Sopen09g014030, Sopen09g014100, Sopen09g014220, Sopen09g014430, Sopen09g014520, Sopen09g014680, Sopen09g015190, Sopen09g015230, Sopen09g015340, Sopen09g015550, Sopen09g015610, Sopen09g015690, Sopen09g015910, Sopen09g015950, Sopen09g015970, Sopen09g016290, Sopen09g016480, Sopen09g016500, Sopen09g016870, Sopen09g016960, Sopen09g017180, Sopen09g017260, Sopen09g017860,
Sopen09g017920, Sopen09g018500, Sopen09g018760, Sopen09g019080, Sopen09g019090, Sopen09g019200, Sopen09g019300, Sopen09g019320, Sopen09g019450, Sopen09g019930, Sopen09g020700, Sopen09g020710, Sopen09g020990, Sopen09g021260, Sopen09g021530, Sopen09g021580, Sopen09g021660, Sopen09g021710, Sopen09g021730, Sopen09g021740, Sopen09g022110, Sopen09g022220, Sopen09g022290, Sopen09g022560, Sopen09g022600,
Sopen09g022610, Sopen09g024240, Sopen09g024250, Sopen09g024820, Sopen09g024870, Sopen09g025080, Sopen09g025130, Sopen09g025140, Sopen09g025170, Sopen09g025240, Sopen09g025330, Sopen09g025460, Sopen09g025470, Sopen09g025850, Sopen09g025900, Sopen09g025930, Sopen09g026120, Sopen09g026540, Sopen09g026590, Sopen09g026620, Sopen09g026650, Sopen09g026740, Sopen09g026820, Sopen09g026890, Sopen09g027190,
Sopen09g027680, Sopen09g027760, Sopen09g028100, Sopen09g028140, Sopen09g028290, Sopen09g028380, Sopen09g028870, Sopen09g028920, Sopen09g029030, Sopen09g029070, Sopen09g029150, Sopen09g029280, Sopen09g029300, Sopen09g029320, Sopen09g029390, Sopen09g029420, Sopen09g029650, Sopen09g029910, Sopen09g030000, Sopen09g030080, Sopen09g030200, Sopen09g030260, Sopen09g030580, Sopen09g030860, Sopen09g030890,
Sopen09g030950, Sopen09g030970, Sopen09g031100, Sopen09g031250, Sopen09g031280, Sopen09g031350, Sopen09g031470, Sopen09g031560, Sopen09g031690, Sopen09g031850, Sopen09g032030, Sopen09g032130, Sopen09g032190, Sopen09g032200, Sopen09g032350, Sopen09g032360, Sopen09g032550, Sopen09g032580, Sopen09g033370, Sopen09g033520, Sopen09g033570, Sopen09g033580, Sopen09g033590, Sopen09g033610, Sopen09g033620,
Sopen09g033670, Sopen09g033890, Sopen09g033900, Sopen09g033920, Sopen09g033940, Sopen09g034040, Sopen09g034200, Sopen09g034340, Sopen09g034400, Sopen09g034560, Sopen09g034640, Sopen09g034790, Sopen09g034940, Sopen09g035160, Sopen09g035290, Sopen09g035450, Sopen09g035470, Sopen09g035550, Sopen09g035580, Sopen09g035750, Sopen09g035790, Sopen09g035810, Sopen09g035840, Sopen09g036000, Sopen09g036260,
Sopen09g036270, Sopen09g036280, Sopen10g001320, Sopen10g001480, Sopen10g001720, Sopen10g002280, Sopen10g002350, Sopen10g002750, Sopen10g002940, Sopen10g002970, Sopen10g003180, Sopen10g003450, Sopen10g003490, Sopen10g003700, Sopen10g004390, Sopen10g004500, Sopen10g004520, Sopen10g004720, Sopen10g004980, Sopen10g005060, Sopen10g005470, Sopen10g005680, Sopen10g005710, Sopen10g005980, Sopen10g006110,
Sopen10g006220, Sopen10g006310, Sopen10g006480, Sopen10g006790, Sopen10g006840, Sopen10g006880, Sopen10g006890, Sopen10g007140, Sopen10g007280, Sopen10g007750, Sopen10g007880, Sopen10g007970, Sopen10g008290, Sopen10g008610, Sopen10g008690, Sopen10g008840, Sopen10g008850, Sopen10g009020, Sopen10g009240, Sopen10g009380, Sopen10g009440, Sopen10g009460, Sopen10g009660, Sopen10g009710, Sopen10g009770,
Sopen10g010080, Sopen10g010230, Sopen10g010360, Sopen10g010400, Sopen10g010450, Sopen10g010700, Sopen10g010740, Sopen10g011320, Sopen10g011520, Sopen10g011570, Sopen10g011760, Sopen10g011770, Sopen10g012570, Sopen10g012620, Sopen10g012750, Sopen10g013230, Sopen10g013340, Sopen10g013510, Sopen10g013550, Sopen10g013560, Sopen10g013580, Sopen10g013590, Sopen10g013770, Sopen10g013780, Sopen10g013910,
Sopen10g013980, Sopen10g014210, Sopen10g014410, Sopen10g014580, Sopen10g014780, Sopen10g014960, Sopen10g015180, Sopen10g015230, Sopen10g015400, Sopen10g015410, Sopen10g015860, Sopen10g016060, Sopen10g016550, Sopen10g016720, Sopen10g016740, Sopen10g016760, Sopen10g016780, Sopen10g016800, Sopen10g016850, Sopen10g016890, Sopen10g016950, Sopen10g017110, Sopen10g017380, Sopen10g017410, Sopen10g018010,
Sopen10g018310, Sopen10g018600, Sopen10g018850, Sopen10g018940, Sopen10g019070, Sopen10g019110, Sopen10g019340, Sopen10g019360, Sopen10g019770, Sopen10g019840, Sopen10g020290, Sopen10g020500, Sopen10g020720, Sopen10g020940, Sopen10g021370, Sopen10g021470, Sopen10g021610, Sopen10g021760, Sopen10g021820, Sopen10g021860, Sopen10g021910, Sopen10g022010, Sopen10g022240, Sopen10g022340, Sopen10g023190,
Sopen10g023470, Sopen10g023690, Sopen10g023760, Sopen10g023820, Sopen10g023890, Sopen10g024220, Sopen10g024610, Sopen10g024650, Sopen10g024890, Sopen10g025060, Sopen10g025190, Sopen10g025260, Sopen10g025310, Sopen10g025450, Sopen10g025630, Sopen10g025720, Sopen10g025740, Sopen10g025790, Sopen10g025870, Sopen10g025980, Sopen10g026210, Sopen10g026240, Sopen10g026420, Sopen10g026430, Sopen10g026440,
Sopen10g026690, Sopen10g027150, Sopen10g027300, Sopen10g027480, Sopen10g027520, Sopen10g027590, Sopen10g027610, Sopen10g027640, Sopen10g027710, Sopen10g027780, Sopen10g027800, Sopen10g028480, Sopen10g028540, Sopen10g028550, Sopen10g028660, Sopen10g028840, Sopen10g028890, Sopen10g028910, Sopen10g029140, Sopen10g029280, Sopen10g029300, Sopen10g029520, Sopen10g029650, Sopen10g029720, Sopen10g029850,
Sopen10g029970, Sopen10g030130, Sopen10g030160, Sopen10g030240, Sopen10g030350, Sopen10g030960, Sopen10g030970, Sopen10g031020, Sopen10g031470, Sopen10g031690, Sopen10g031740, Sopen10g031940, Sopen10g032120, Sopen10g032230, Sopen10g032290, Sopen10g032300, Sopen10g032540, Sopen10g032710, Sopen10g032890, Sopen10g032910, Sopen10g032930, Sopen10g033070, Sopen10g033380, Sopen10g033510, Sopen10g033650,
Sopen10g033710, Sopen10g033870, Sopen10g034000, Sopen10g034080, Sopen10g034180, Sopen10g034300, Sopen10g034580, Sopen10g034840, Sopen10g035090, Sopen10g035160, Sopen10g035320, Sopen10g035350, Sopen10g035570, Sopen10g035800, Sopen10g035860, Sopen10g035920, Sopen10g036110, Sopen11g001100, Sopen11g001160, Sopen11g001270, Sopen11g001690, Sopen11g001730, Sopen11g001740, Sopen11g001860, Sopen11g001910,
Sopen11g002340, Sopen11g002520, Sopen11g002570, Sopen11g002610, Sopen11g002840, Sopen11g002950, Sopen11g003050, Sopen11g003070, Sopen11g003160, Sopen11g003180, Sopen11g003400, Sopen11g003450, Sopen11g003470, Sopen11g003520, Sopen11g003540, Sopen11g003550, Sopen11g003580, Sopen11g003870, Sopen11g003890, Sopen11g003920, Sopen11g003970, Sopen11g004050, Sopen11g004380, Sopen11g004450, Sopen11g004470,
Sopen11g004510, Sopen11g004610, Sopen11g004650, Sopen11g004870, Sopen11g004920, Sopen11g005030, Sopen11g005120, Sopen11g005140, Sopen11g005260, Sopen11g005370, Sopen11g005530, Sopen11g005880, Sopen11g006030, Sopen11g006180, Sopen11g006210, Sopen11g006410, Sopen11g006450, Sopen11g006660, Sopen11g006690, Sopen11g006850, Sopen11g006920, Sopen11g006970, Sopen11g007300, Sopen11g007430, Sopen11g007610,
Sopen11g007720, Sopen11g008140, Sopen11g008350, Sopen11g008600, Sopen11g008910, Sopen11g009140, Sopen11g009160, Sopen11g009280, Sopen11g009330, Sopen11g009480, Sopen11g009640, Sopen11g009690, Sopen11g010030, Sopen11g010150, Sopen11g010200, Sopen11g010260, Sopen11g010440, Sopen11g010930, Sopen11g011150, Sopen11g011160, Sopen11g011180, Sopen11g011350, Sopen11g011470, Sopen11g011780, Sopen11g011830,
Sopen11g011920, Sopen11g011990, Sopen11g012090, Sopen11g012250, Sopen11g012600, Sopen11g012710, Sopen11g013070, Sopen11g013110, Sopen11g013170, Sopen11g013240, Sopen11g013250, Sopen11g013320, Sopen11g013360, Sopen11g013380, Sopen11g013390, Sopen11g013420, Sopen11g013440, Sopen11g013570, Sopen11g013620, Sopen11g013770, Sopen11g013990, Sopen11g014060, Sopen11g014690, Sopen11g015030, Sopen11g015390,
Sopen11g015720, Sopen11g015740, Sopen11g016090, Sopen11g016280, Sopen11g016470, Sopen11g016770, Sopen11g017140, Sopen11g017280, Sopen11g017400, Sopen11g017470, Sopen11g018080, Sopen11g018220, Sopen11g018540, Sopen11g018620, Sopen11g018630, Sopen11g018660, Sopen11g018680, Sopen11g019060, Sopen11g019190, Sopen11g019290, Sopen11g019390, Sopen11g019470, Sopen11g019590, Sopen11g019650, Sopen11g020010,
Sopen11g020040, Sopen11g020080, Sopen11g020310, Sopen11g020430, Sopen11g020710, Sopen11g020790, Sopen11g020860, Sopen11g021430, Sopen11g021510, Sopen11g021680, Sopen11g021770, Sopen11g021830, Sopen11g021890, Sopen11g021930, Sopen11g021970, Sopen11g022080, Sopen11g022110, Sopen11g022200, Sopen11g022500, Sopen11g022700, Sopen11g022830, Sopen11g022930, Sopen11g022950, Sopen11g023240, Sopen11g023310,
Sopen11g023480, Sopen11g023580, Sopen11g023620, Sopen11g024140, Sopen11g024180, Sopen11g024490, Sopen11g024510, Sopen11g024690, Sopen11g024880, Sopen11g024920, Sopen11g025080, Sopen11g025280, Sopen11g025340, Sopen11g025760, Sopen11g026040, Sopen11g026050, Sopen11g026100, Sopen11g026400, Sopen11g026560, Sopen11g026600, Sopen11g026710, Sopen11g026990, Sopen11g027020, Sopen11g027070, Sopen11g027240,
Sopen11g027500, Sopen11g027510, Sopen11g027740, Sopen11g027790, Sopen11g027900, Sopen11g027980, Sopen11g028030, Sopen11g028150, Sopen11g028220, Sopen11g028280, Sopen11g028920, Sopen11g028930, Sopen11g029080, Sopen11g029120, Sopen11g029470, Sopen11g029480, Sopen11g029520, Sopen11g029580, Sopen11g029600, Sopen11g029610, Sopen11g029720, Sopen11g029730, Sopen11g029810, Sopen11g030170, Sopen11g030500,
Sopen11g030550, Sopen11g030650, Sopen11g030670, Sopen11g030700, Sopen12g001010, Sopen12g001060, Sopen12g001200, Sopen12g001290, Sopen12g001320, Sopen12g001570, Sopen12g001790, Sopen12g001840, Sopen12g001920, Sopen12g002190, Sopen12g002280, Sopen12g002330, Sopen12g002430, Sopen12g002580, Sopen12g002600, Sopen12g003140, Sopen12g003240, Sopen12g003270, Sopen12g003280, Sopen12g003540, Sopen12g003630,
Sopen12g003670, Sopen12g003820, Sopen12g004010, Sopen12g004020, Sopen12g004060, Sopen12g004140, Sopen12g004170, Sopen12g004590, Sopen12g004740, Sopen12g004830, Sopen12g004930, Sopen12g005040, Sopen12g005060, Sopen12g005460, Sopen12g005690, Sopen12g005850, Sopen12g005860, Sopen12g006170, Sopen12g006420, Sopen12g006520, Sopen12g006640, Sopen12g006730, Sopen12g006960, Sopen12g007120, Sopen12g007500,
Sopen12g007600, Sopen12g007690, Sopen12g008350, Sopen12g008430, Sopen12g008480, Sopen12g009050, Sopen12g009180, Sopen12g009270, Sopen12g009280, Sopen12g009330, Sopen12g009390, Sopen12g009520, Sopen12g009680, Sopen12g010060, Sopen12g010100, Sopen12g010110, Sopen12g010700, Sopen12g010820, Sopen12g010890, Sopen12g011140, Sopen12g011170, Sopen12g011250, Sopen12g011260, Sopen12g011300, Sopen12g011420,
Sopen12g011640, Sopen12g011660, Sopen12g011700, Sopen12g011720, Sopen12g012100, Sopen12g012160, Sopen12g012530, Sopen12g012540, Sopen12g012740, Sopen12g012750, Sopen12g012810, Sopen12g013100, Sopen12g013230, Sopen12g013440, Sopen12g013800, Sopen12g013870, Sopen12g013880, Sopen12g014080, Sopen12g014120, Sopen12g014590, Sopen12g014850, Sopen12g015100, Sopen12g015450, Sopen12g015620, Sopen12g015760,
Sopen12g015790, Sopen12g016260, Sopen12g016340, Sopen12g016360, Sopen12g016470, Sopen12g016630, Sopen12g016700, Sopen12g016720, Sopen12g017090, Sopen12g017170, Sopen12g017190, Sopen12g017300, Sopen12g017330, Sopen12g017390, Sopen12g017560, Sopen12g017610, Sopen12g017830, Sopen12g017940, Sopen12g018070, Sopen12g018270, Sopen12g018350, Sopen12g018510, Sopen12g018530, Sopen12g018540, Sopen12g018590,
Sopen12g018640, Sopen12g018690, Sopen12g018790, Sopen12g018810, Sopen12g018970, Sopen12g019180, Sopen12g019300, Sopen12g019340, Sopen12g019650, Sopen12g019780, Sopen12g019790, Sopen12g019870, Sopen12g019900, Sopen12g019960, Sopen12g019970, Sopen12g020150, Sopen12g020360, Sopen12g020490, Sopen12g020600, Sopen12g020770, Sopen12g020790, Sopen12g020910, Sopen12g021100, Sopen12g021140, Sopen12g021200,
Sopen12g021440, Sopen12g021600, Sopen12g021610, Sopen12g021900, Sopen12g022040, Sopen12g022350, Sopen12g022420, Sopen12g022590, Sopen12g023180, Sopen12g023780, Sopen12g023820, Sopen12g023870, Sopen12g024270, Sopen12g024350, Sopen12g024600, Sopen12g024810, Sopen12g024830, Sopen12g024890, Sopen12g025070, Sopen12g025300, Sopen12g025500, Sopen12g025530, Sopen12g025860, Sopen12g026430, Sopen12g026560,
Sopen12g026600, Sopen12g026670, Sopen12g026730, Sopen12g026800, Sopen12g026930, Sopen12g026960, Sopen12g026980, Sopen12g027010, Sopen12g027020, Sopen12g027090, Sopen12g027220, Sopen12g027500, Sopen12g027930, Sopen12g028080, Sopen12g028120, Sopen12g028350, Sopen12g028460, Sopen12g028630, Sopen12g028940, Sopen12g029180, Sopen12g029240, Sopen12g029260, Sopen12g029300, Sopen12g029450, Sopen12g029470,
Sopen12g029640, Sopen12g029790, Sopen12g030290, Sopen12g030370, Sopen12g030640, Sopen12g030840, Sopen12g030860, Sopen12g031010, Sopen12g031040, Sopen12g031090, Sopen12g031110, Sopen12g031380, Sopen12g031560, Sopen12g031790, Sopen12g031990, Sopen12g032070, Sopen12g032450, Sopen12g033060, Sopen12g033150, Sopen12g033270, Sopen12g033360, Sopen12g033680, Sopen12g033800, Sopen12g033880, Sopen12g033940,
Sopen12g034010, Sopen12g034020, Sopen12g034090, Sopen12g034610

Regulon: Sopen09g033040 targets
